UMP biosynthesis via de novo pathway in Hyunsoonleella pacifica

Class: Pyrimidine metabolism. Proteins placed by automatic annotation (unreviewed entries).

Sub-pathway: (S)-dihydroorotate from bicarbonate
Step 1 of 3: carbamoyl-phosphate synthase (glutamine-hydrolyzing) (EC 6.3.5.5); glutaminase (EC 3.5.1.2). Genes: carA (EYD46_14560, A0A4V2JAN0)
  hydrogencarbonate + L-glutamine + 2 ATP + H2O = carbamoyl phosphate + L-glutamate + 2 ADP + phosphate + 2 H(+) [RHEA:18633]
  L-glutamine + H2O = L-glutamate + NH4(+) [RHEA:15889]
Step 2 of 3: aspartate carbamoyltransferase (EC 2.1.3.2). Genes: pyrB (EYD46_09240, A0A4Q9FM81)
  carbamoyl phosphate + L-aspartate = N-carbamoyl-L-aspartate + phosphate + H(+) [RHEA:20013]

Sub-pathway: orotate from (S)-dihydroorotate (quinone route)
Step 1 of 1: dihydroorotate dehydrogenase (quinone) (EC 1.3.5.2). Genes: pyrD (EYD46_00425, A0A4Q9FRN5)
  (S)-dihydroorotate + a quinone = orotate + a quinol [RHEA:30187]

Sub-pathway: UMP from orotate
Step 1 of 2: orotate phosphoribosyltransferase (EC 2.4.2.10). Genes: pyrE (EYD46_15355, A0A4Q9FLA8)
  orotidine 5'-phosphate + diphosphate = orotate + 5-phospho-alpha-D-ribose 1-diphosphate [RHEA:10380]
Step 2 of 2: orotidine-5'-phosphate decarboxylase (EC 4.1.1.23). Genes: pyrF (EYD46_04485, A0A4V2JB68)
  orotidine 5'-phosphate + H(+) = UMP + CO2 [RHEA:11596]
